GABAergic synapse - Eumetopias jubatus (Steller sea lion)
KEGG pathway eju04727
Organism: Eumetopias jubatus (Steller sea lion) (Eukaryotes > Animals > Mammals > Carnivora)
The steps and any description are KEGG's general ones. This genome's genes are matched to them by orthology.
Class: Organismal Systems > Nervous system

[Interactions and regulation (reference wiring, genes placed by orthology)]
TRAK2 binds GABRA5 group (GABRA5, GABRA3, GABRA4, GABRA2, GABRA1, GABRA6, GABRB3, GABRB1, GABRB2, GABRD, GABRE, GABRG3, GABRG1, GABRG2, GABRP, GABRQ).
GABRA5 group binds PLCL1.
GABRA5 group binds HAP1.
GABARAPL2/GABARAPL1/GABARAP binds GABRA5 group.
GABRA5 group binds NSF.
4-Aminobutanoate activates GABBR1/GABBR2/114204020 [GABBR], GABRA5 group and GABRR2/GABRR1/GABRR3.
GABBR1/GABBR2/114204020 [GABBR] activates GNAI3 group (GNAI3, GNAI1, GNAI2, GNAO1, GNB1, GNB2, GNB3, GNB4, GNB5, GNG2, GNG3, GNG4, GNG5, GNG7, GNG8, GNG10, GNG11, GNG14, GNG12, GNG13, GNGT1, GNGT2).
GNAI3 group inhibits ADCY1 group (ADCY1, ADCY2, ADCY3, ADCY4, ADCY5, ADCY6, ADCY7, ADCY8, ADCY9, 114202960 [ADCY7]) and CACNA1A/CACNA1B.
ADCY1 group activates 3',5'-Cyclic AMP.
3',5'-Cyclic AMP activates PRKACA/PRKACB.
GABRA5 group binds GPHN.
GNAI3 group activates KCNJ6.
GNAI3 group inhibits CACNA1A group (CACNA1A, CACNA1B, CACNA1C, CACNA1D, CACNA1F, CACNA1S).

[Genes]
GLS2 (114215078): glutaminase liver isoform, mitochondrial [K01425; EC 3.5.1.2]
GLS (114223935): glutaminase kidney isoform, mitochondrial isoform X1 [K01425; EC 3.5.1.2]
GAD2 (114217326): glutamate decarboxylase 2 [K01580; EC 4.1.1.15]
GAD1 (114224321): glutamate decarboxylase 1 [K01580; EC 4.1.1.15]
GLUL (114222813): glutamine synthetase isoform X1 [K01915; EC 6.3.1.2]
PRKCA (114196710): protein kinase C alpha type [K02677; EC 2.7.11.13]
CACNA1A (114197735): voltage-dependent calcium channel P/Q type alpha-1A [K04344]
PRKACA (114197723): cAMP-dependent protein kinase catalytic subunit alpha isoform X1 [K04345; EC 2.7.11.11]
PRKACB (114208397): cAMP-dependent protein kinase catalytic subunit beta isoform X1 [K04345; EC 2.7.11.11]
GNG14 (114197706): putative guanine nucleotide-binding protein G(I)/G(S)/G(O) subunit gamma-14 [K04347]
GNG12 (114208489): guanine nucleotide-binding protein G(I)/G(S)/G(O) subunit gamma-12 [K04347]
GNAO1 (114203550): guanine nucleotide-binding protein G(o) subunit alpha isoform X1 [K04534]
GNB1 (114213175): guanine nucleotide-binding protein G(I)/G(S)/G(T) subunit beta-1 [K04536]
GNB2 (114214309): guanine nucleotide-binding protein G(I)/G(S)/G(T) subunit beta-2 [K04537]
GNB4 (114206994): guanine nucleotide-binding protein subunit beta-4 [K04538]
GNB5 (114206513): guanine nucleotide-binding protein subunit beta-5 [K04539]
GNG3 (114220313): guanine nucleotide-binding protein G(I)/G(S)/G(O) subunit gamma-3 [K04540]
GNG4 (114210371): guanine nucleotide-binding protein G(I)/G(S)/G(O) subunit gamma-4 [K04541]
GNG5 (114208401): guanine nucleotide-binding protein G(I)/G(S)/G(O) subunit gamma-5 [K04542]
GNG7 (114226217): guanine nucleotide-binding protein G(I)/G(S)/G(O) subunit gamma-7 [K04543]
GNG8 (114197031): guanine nucleotide-binding protein G(I)/G(S)/G(O) subunit gamma-8 [K04544]
GNG10 (114213489): guanine nucleotide-binding protein G(I)/G(S)/G(O) subunit gamma-10 [K04545]
GNG11 (114220746): guanine nucleotide-binding protein G(I)/G(S)/G(O) subunit gamma-11 [K04546]
GNG13 (114215503): guanine nucleotide-binding protein G(I)/G(S)/G(O) subunit gamma-13 [K04547]
GNGT1 (114220602): guanine nucleotide-binding protein G(T) subunit gamma-T1 isoform X1 [K04548]
GNGT2 (114201152): guanine nucleotide-binding protein G(I)/G(S)/G(O) subunit gamma-T2 isoform X1 [K04549]
GABBR1 (114199769): gamma-aminobutyric acid type B receptor [K04615]
114204020: gamma-aminobutyric acid type B receptor [K04615]
GABBR2 (114213595): gamma-aminobutyric acid type B receptor [K04615]
GNAI3 (114207900): guanine nucleotide-binding protein G(k) subunit alpha [K04630]
GNAI1 (114222284): guanine nucleotide-binding protein G(i) subunit alpha-1 [K04630]
GNAI2 (114225129): guanine nucleotide-binding protein G(i) subunit alpha-2 [K04630]
HAP1 (114201404): huntingtin-associated protein 1 [K04647]
CACNA1B (114201734): voltage-dependent N-type calcium channel subunit alpha-1B [K04849]
CACNA1C (114222521): voltage-dependent L-type calcium channel subunit alpha-1C isoform X1 [K04850]
CACNA1D (114225091): voltage-dependent L-type calcium channel subunit alpha-1D isoform X1 [K04851]
CACNA1F (114216787): voltage-dependent L-type calcium channel subunit alpha-1F isoform X1 [K04853]
CACNA1S (114221937): voltage-dependent L-type calcium channel subunit alpha-1S [K04857]
KCNJ6 (114219121): potassium inwardly-rectifying channel subfamily J member 6 [K05000]
SLC6A1 (114207751): solute carrier family 6 (neurotransmitter transporter, GABA) member 1 [K05034]
SLC6A11 (114207737): solute carrier family 6 (neurotransmitter transporter, GABA) member 11 [K05044]
SLC6A12 (114222560): solute carrier family 6 (neurotransmitter transporter, betaine/GABA) member 12 [K05045]
SLC6A13 (114222563): solute carrier family 6 (neurotransmitter transporter, GABA) member 13 [K05046]
GABRA5 (114196520): gamma-aminobutyric acid receptor subunit alpha [K05175]
GABRA3 (114200019): gamma-aminobutyric acid receptor subunit alpha [K05175]
GABRA4 (114200427): gamma-aminobutyric acid receptor subunit alpha [K05175]
GABRA2 (114200431): gamma-aminobutyric acid receptor subunit alpha [K05175]
GABRA1 (114211928): gamma-aminobutyric acid receptor subunit alpha [K05175]
GABRA6 (114211955): gamma-aminobutyric acid receptor subunit alpha [K05175]
GABRB3 (114196517): gamma-aminobutyric acid receptor subunit beta [K05181]
GABRB1 (114200429): gamma-aminobutyric acid receptor subunit beta [K05181]
GABRB2 (114211912): gamma-aminobutyric acid receptor subunit beta [K05181]
GABRD (114213117): gamma-aminobutyric acid receptor subunit delta [K05184]
GABRE (114200002): gamma-aminobutyric acid receptor subunit epsilon [K05185]
GABRG3 (114196527): gamma-aminobutyric acid receptor subunit gamma [K05186]
GABRG1 (114200428): gamma-aminobutyric acid receptor subunit gamma [K05186]
GABRG2 (114211934): gamma-aminobutyric acid receptor subunit gamma [K05186]
GABRP (114208553): gamma-aminobutyric acid receptor subunit pi [K05189]
GABRR2 (114213055): gamma-aminobutyric acid receptor subunit rho [K05190]
GABRR1 (114213061): gamma-aminobutyric acid receptor subunit rho [K05190]
GABRR3 (114221044): gamma-aminobutyric acid receptor subunit rho [K05190]
GABRQ (114200017): gamma-aminobutyric acid receptor subunit theta [K05192]
114203512: proto-oncogene tyrosine-protein kinase Src [K05704; EC 2.7.10.2]
SRC (114203513): proto-oncogene tyrosine-protein kinase Src [K05704; EC 2.7.10.2]
NSF (114196708): vesicle-fusing ATPase [K06027; EC 3.6.4.6]
GNB3 (114222462): guanine nucleotide-binding protein G(I)/G(S)/G(T) subunit beta-3 [K07825]
GNG2 (114213967): guanine nucleotide-binding protein G(I)/G(S)/G(O) subunit gamma-2 [K07826]
ADCY1 (114213699): adenylate cyclase type 1 [K08041; EC 4.6.1.1]
ADCY2 (114223681): adenylate cyclase type 2 [K08042; EC 4.6.1.1]
ADCY3 (114205853): adenylate cyclase type 3 [K08043; EC 4.6.1.1]
ADCY4 (114217911): adenylate cyclase type 4 [K08044; EC 4.6.1.1]
ADCY5 (114199416): adenylate cyclase type 5 [K08045; EC 4.6.1.1]
ADCY6 (114225777): adenylate cyclase type 6 [K08046; EC 4.6.1.1]
114202960: adenylate cyclase type 7 [K08047; EC 4.6.1.1]
ADCY7 (114202963): adenylate cyclase type 7 [K08047; EC 4.6.1.1]
ADCY8 (114211178): adenylate cyclase type 8 [K08048; EC 4.6.1.1]
ADCY9 (114219898): adenylate cyclase type 9 isoform X1 [K08049; EC 4.6.1.1]
GABARAPL2 (114200953): gamma-aminobutyric acid receptor-associated protein-like 2 [K08341]
GABARAPL1 (114221639): gamma-aminobutyric acid receptor-associated protein-like 1 [K08341]
GABARAP (114225358): gamma-aminobutyric acid receptor-associated protein [K08341]
ABAT (114219935): 4-aminobutyrate aminotransferase, mitochondrial isoform X1 [K13524; EC 2.6.1.19, 2.6.1.22]
SLC38A3 (114225059): solute carrier family 38 (sodium-coupled neutral amino acid transporter), member 3 [K13576]
SLC38A2 (114224055): solute carrier family 38 (sodium-coupled neutral amino acid transporter), member 2 [K14207]
SLC38A1 (114224053): solute carrier family 38 (sodium-coupled neutral amino acid transporter), member 1 [K14990]
SLC38A5 (114216817): solute carrier family 38 (sodium-coupled neutral amino acid transporter), member 5 [K14992]
SLC32A1 (114223118): solute carrier family 32 (vesicular inhibitory amino acid transporter) [K15015]
TRAK2 (114225934): trafficking kinesin-binding protein 2 [K15374]
PLCL1 (114225546): inactive phospholipase C-like protein 1 isoform X1 [K15375]
GPHN (114207074): gephyrin isoform X1 [K15376; EC 2.10.1.1, 2.7.7.75]
PRKCB (114198767): protein kinase C beta type isoform X1 [K19662; EC 2.7.11.13]
114202995: protein kinase C alpha type-like [K19662; EC 2.7.11.13]
114202996: protein kinase C alpha type-like [K19662; EC 2.7.11.13]
PRKCG (114201798): protein kinase C gamma type isoform X1 [K19663; EC 2.7.11.13]
SLC12A5 (114223145): solute carrier family 12 (potassium/chloride transporter), member 5 [K23967]
